Pathway: Glycerophospholipid metabolism - Paraburkholderia caffeinilytica
KEGG pathway pcaf00564
Organism: Paraburkholderia caffeinilytica (Prokaryotes > Bacteria > Betaproteobacteria > Paraburkholderia)
Genes are placed on KEGG's reference pathway by orthology. The organism may not use every step.
Class: Metabolism > Lipid metabolism

Phosphatidylethanolamine (PE) biosynthesis, PA => PS => PE (module M00093, complete in this genome)
(1) Phosphatidate => CDP-diacylglycerol. CTP + Phosphatidate <=> Diphosphate + CDP-diacylglycerol (R01799, EC 2.7.7.41). Catalysed by phosphatidate cytidylyltransferase: DSC91_003773.
(2) CDP-diacylglycerol => Phosphatidylserine. CDP-diacylglycerol + L-Serine <=> CMP + Phosphatidylserine (R01800, EC 2.7.8.8). Catalysed by CDP-diacylglycerol---serine O-phosphatidyltransferase: DSC91_006398.
(3) Phosphatidylserine => Phosphatidylethanolamine. Phosphatidylserine <=> Phosphatidylethanolamine + CO2 (R02055, EC 4.1.1.65). Catalysed by phosphatidylserine decarboxylase: DSC91_006397.

Further reactions
* 1,2-Diacyl-sn-glycerol => Phosphatidate. ATP + 1,2-Diacyl-sn-glycerol <=> ADP + Phosphatidate (R02240, EC 2.7.1.107). Catalysed by diacylglycerol kinase (ATP): DSC91_006383.
* Phosphatidylcholine => Choline phosphate + 1,2-Diacyl-sn-glycerol. Phosphatidylcholine + H2O <=> 1,2-Diacyl-sn-glycerol + Choline phosphate (R01312, EC 3.1.4.3). Catalysed by phospholipase C: DSC91_000417, DSC91_001552, DSC91_002123, DSC91_003106, DSC91_004082, DSC91_006686.
* sn-Glycerol 3-phosphate <=> Glycerone phosphate. sn-Glycerol 3-phosphate + NAD+ <=> Glycerone phosphate + NADH + H+ (R00842, EC 1.1.1.94). Catalysed by glycerol-3-phosphate dehydrogenase (NAD(P)+): DSC91_005706.
* 1-Acyl-sn-glycerol 3-phosphate => Phosphatidate. Phosphatidate + CoA <=> 1-Acyl-sn-glycerol 3-phosphate + Acyl-CoA (R02241, EC 2.3.1.51). Catalysed by 1-acyl-sn-glycerol-3-phosphate acyltransferase: DSC91_005851, DSC91_006038.
* sn-Glycerol 3-phosphate <=> Glycerone phosphate. sn-Glycerol 3-phosphate + NADP+ <=> Glycerone phosphate + NADPH + H+ (R00844, EC 1.1.1.94). Catalysed by glycerol-3-phosphate dehydrogenase (NAD(P)+): DSC91_005706.
* sn-Glycerol 3-phosphate => 1-Acyl-sn-glycerol 3-phosphate. Acyl phosphate + sn-Glycerol 3-phosphate <=> 1-Acyl-sn-glycerol 3-phosphate + Orthophosphate (R12241, EC 2.3.1.275). Catalysed by acyl phosphate:glycerol-3-phosphate acyltransferase: DSC91_004619.
* Phosphatidylethanolamine => Ethanolamine phosphate + 1,2-Diacyl-sn-glycerol. Phosphatidylethanolamine + H2O <=> 1,2-Diacyl-sn-glycerol + Ethanolamine phosphate (R02052, EC 3.1.4.3). Catalysed by phospholipase C: DSC91_000417, DSC91_001552, DSC91_002123, DSC91_003106, DSC91_004082, DSC91_006686.
* Ethanolamine <=> Acetaldehyde. Ethanolamine <=> Acetaldehyde + Ammonia (R00749, EC 4.3.1.7). Catalysed by ethanolamine ammonia-lyase small subunit: DSC91_005431.
* CDP-diacylglycerol => Phosphatidylglycerophosphate. CDP-diacylglycerol + sn-Glycerol 3-phosphate <=> CMP + Phosphatidylglycerophosphate (R01801, EC 2.7.8.5). Catalysed by CDP-diacylglycerol---glycerol-3-phosphate 3-phosphatidyltransferase: DSC91_004279.
* Phosphatidylglycerophosphate => Phosphatidylglycerol. Phosphatidylglycerophosphate + H2O <=> Phosphatidylglycerol + Orthophosphate (R02029, EC 3.1.3.27). Catalysed by phosphatidylglycerophosphatase A: DSC91_004817.
* Phosphatidylglycerol => 1,2-Diacyl-sn-glycerol + 1,2-Diacyl-sn-glycerol. Phosphatidylglycerol + H2O <=> 1,2-Diacyl-sn-glycerol + sn-Glycerol 3-phosphate (R02027, EC 3.1.4.3). Catalysed by phospholipase C: DSC91_000417, DSC91_001552, DSC91_002123, DSC91_003106, DSC91_004082, DSC91_006686.
* Phosphatidylglycerol => Cardiolipin. 2 Phosphatidylglycerol <=> Cardiolipin + Glycerol (R07390, EC 2.7.8.-). Catalysed by cardiolipin synthase A/B: DSC91_003797.

Modules complete in this genome
* Phosphatidylethanolamine (PE) biosynthesis, PA => PS => PE (M00093)
